Salmonella enterica subsp. enterica serovar Enteritidis str. EC20100100
============================================================

Carbohydrate-active enzymes of this genome, by CAZy family (locus or protein name [GenBank protein]).
Taxonomy ID: 1412586
Lineage: cellular organisms; Bacteria; Pseudomonadati; Pseudomonadota; Gammaproteobacteria; Enterobacterales; Enterobacteriaceae; Salmonella; Salmonella enterica; Salmonella enterica subsp. enterica; Salmonella enterica subsp. enterica serovar Enteritidis
Glycoside Hydrolases (GH) in 46 proteins; GlycosylTransferases (GT) in 43 proteins; Carbohydrate Esterases (CE) in 3 proteins; Carbohydrate-Binding Modules (CBM) in 12 proteins

GH1 (2): AV64_20655 [AHT82092.1]; AV64_16520 [AHT81391.1]
GH3 (2): AV64_12220 [AHT80664.1]; AV64_10645 [AHT80394.1]
GH4 (2): AV64_23520 [AHT82554.1]; AV64_09985 [AHT80281.1]
GH8 (1): AV64_19720 [AHT81934.1]
GH13 (4): AV64_08665 [AHT80047.1]; AV64_24255 [AHT82683.1]; AV64_06065 [AHT79608.1]; AV64_20015 (MalS) [AHT81984.1]
GH18+CBM5 (1): AV64_00095 [AHT78603.1]
GH19 (1): AV64_06715 (fragment) [AHT79719.1]
GH19+CBM73 (1): AV64_01355 [AHT78822.1]
GH23 (5): AV64_25045 [AHT82803.1]; AV64_07165 (EmtA) [AHT79792.1]; AV64_15525 [AHT81214.1]; AV64_14500 [AHT81038.1]; AV64_16900 (MltC) [AHT81453.1]
GH23+CBM50+CBM50 (1): AV64_01495 (MltD) [AHT78844.1]
GH24 (2): AV64_19645 (fragment) [AHT81922.1]; AV64_06625 [AHT79706.1]
GH31 (3): AV64_20485 [AHT82070.1]; AV64_21990 [AHT82306.1]; AV64_00230 [AHT78626.1]
GH33 (1): AV64_10395 [AHT80354.1]
GH37 (2): AV64_19635 (TreF) [AHT81920.1]; AV64_07180 (TreA) [AHT79795.1]
GH43 (1): AV64_00870 [AHT78735.1]
GH73 (2): AV64_10800 (FlgJ) [AHT80422.1]; AV64_20005 [AHT81983.1]
GH77 (1): AV64_19160 (MalQ) [AHT81833.1]
GH102 (1): AV64_16160 (MltA) [AHT81329.1]
GH103 (1): AV64_15270 [AHT81166.1]
GH105 (1): AV64_06350 [AHT79655.1]
GH108 (2): AV64_08120 [AHT79948.1]; AV64_00085 [AHT78601.1]
GH127 (1): AV64_20095 [AHT81999.1]
GH186 (2): AV64_10980 (MdoG) [AHT80454.1]; AV64_08310 (MdoD) [AHT79982.1]
GHnc (1): AV64_20775 [AHT82111.1]
GT1 (1): AV64_14930 [AHT81112.1]
GT2 (10): AV64_11945 [AHT80615.1]; AV64_19730 (BcsA) [AHT81936.1]; AV64_11795 [AHT80586.1]; AV64_20265 [AHT82029.1]; AV64_11785 [AHT80584.1]; AV64_11925 [AHT80611.1]; AV64_12890 [AHT80777.1]; AV64_03000 [AHT79109.1]; AV64_10975 [AHT80453.1]; AV64_13455 (short fragment) [AHT80872.1]
GT4 (6): AV64_20340 [AHT82044.1]; AV64_20325 [AHT82041.1]; AV64_11790 [AHT80585.1]; AV64_20300 [AHT82036.1]; AV64_11870 [AHT80600.1]; AV64_11900 [AHT80606.1]
GT5 (1): AV64_19265 (GlgA) [AHT81854.1]
GT8 (2): AV64_20320 [AHT82040.1]; AV64_20315 [AHT82039.1]
GT9 (3): AV64_20290 [AHT82034.1]; AV64_20345 [AHT82045.1]; AV64_20285 [AHT82033.1]
GT19 (1): AV64_01335 (LpxB) [AHT78818.1]
GT20 (1): AV64_06255 [AHT79639.1]
GT26 (1): AV64_21470 [AHT82229.1]
GT28 (1): AV64_00750 (MurG) [AHT78713.1]
GT30 (1): AV64_20350 [AHT82046.1]
GT35 (2): AV64_19260 [AHT81853.1]; AV64_19165 [AHT81834.1]
GT51 (4): AV64_19045 (MrcA) [AHT81813.1]; AV64_14285 [AHT81002.1]; AV64_18095 (MtgA) [AHT81655.1]; AV64_01120 (MrcB) [AHT78777.1]
GT56 (1): AV64_21460 [AHT82227.1]
GT73 (1): AV64_20305 [AHT82037.1]
GT83 (1): AV64_12905 (ArnT) [AHT80780.1]
GT119 (2): AV64_00745 [AHT78712.1]; AV64_03410 [AHT79182.1]
GT120 (1): AV64_21465 [AHT82228.1]
GT121 (1): AV64_20295 [AHT82035.1]
GTnc (2): AV64_11935 [AHT80613.1]; AV64_22795 [AHT82436.1]
CE8 (1): AV64_04195 [AHT79301.1]
CE9 (1): AV64_03665 (NagA) [AHT79218.1]
CE11 (1): AV64_00780 (LpxC) [AHT78719.1]
CBM34+GH13 (1): AV64_02165 [AHT78960.1]
CBM48+GH13 (4): AV64_08670 [AHT80048.1]; AV64_19280 [AHT81857.1]; AV64_19275 [AHT81856.1]; AV64_08660 [AHT80046.1]
CBM50 (4): AV64_16445 [AHT81377.1]; AV64_06460 [AHT79676.1]; AV64_15770 (NlpD) [AHT81260.1]; AV64_15050 [AHT81133.1]